Organism: Nannochloropsis salina CCMP1776. Proteins placed by automatic annotation (unreviewed entries).

Member: triose-phosphate isomerase (EC 5.3.1.1). Genes: NSK_008684 (A0A4D9CPZ8), NSK_000179 (A0A4D9DAV7)
  D-glyceraldehyde 3-phosphate = dihydroxyacetone phosphate [RHEA:18585]
Member: phosphoenolpyruvate carboxykinase (ATP) (EC 4.1.1.49). Genes: NSK_007068 (A0A4D9CRF6)
  oxaloacetate + ATP = phosphoenolpyruvate + ADP + CO2 [RHEA:18617]
Member: pyruvate carboxylase (EC 6.4.1.1). Genes: NSK_004253 (A0A4D9CY33)
  hydrogencarbonate + pyruvate + ATP = oxaloacetate + ADP + phosphate + H(+) [RHEA:20844]

Pathway: gluconeogenesis (carbohydrate biosynthesis) in Nannochloropsis salina CCMP1776.
